# External stimuli response > biotic stress > tobamovirus multiplication > ARL8 small GTPase

Organism: Arabidopsis thaliana
Source: MapMan bin assignment (Mercator4 X4, Ensembl Plants 39)

Genes assigned to this bin (4):
- ARLA1A (ADP-ribosylation factor-like A1A)
- ARLA1B (ADP-ribosylation factor-like A1B)
- ARLA1C (ADP-ribosylation factor-like A1C)
- ARLA1D (ADP-ribosylation factor-like A1D)

Identifier: 26.6.5.4
Parent bin: External stimuli response > biotic stress > tobamovirus multiplication
